EMBL GEMs Haliea salexigens DSM 19537: Phosphate and sulfur
Organism: Haliea salexigens DSM 19537
4 reactions and 1 gene.
The model file names no subsystems; reactions are grouped by the subsystem or pathway that their identifiers have in BiGG, VMH, KEGG or MetaCyc, so a group may be only a fragment of its pathway.

reaction | equation | compartment | EC | gene rule | PMID
FmnRD dependent monooxygenase  methanesulfonate | Methanesulfonate + O2 + Flavin mononucleotide reduced → Formaldehyde + FMN + H+ + H2O + Sulfite | cytosol | - | G533_RS0114015 [WP_027950498_1] | -
Sulfite reductase  NADPH2 | 4 H+ + 3 Nicotinamide adenine dinucleotide phosphate - reduced + Sulfite → 3 H2O + Hydrogen sulfide + 3 Nicotinamide adenine dinucleotide phosphate | cytosol | 1.8.1.2 | - | -
FMN dependent monooxygenase  hexanesulfonate | O2 + Flavin mononucleotide reduced + Hexanesulfonate → FMN + H+ + H2O + Sulfite + Hexanal | cytosol | - | G533_RS0114015 [WP_027950498_1] | -
FMN dependent monooxygenase  taurine | O2 + Taurine + Flavin mononucleotide reduced → FMN + H+ + H2O + Sulfite + Aminoacetaldehyde | cytosol | - | G533_RS0114015 [WP_027950498_1] | -